A KEGG organism pathway
Organism: Cinclus cinclus (white-throated dipper) (Eukaryotes > Animals > Birds > Passeriformes)
The steps and any description are KEGG's general ones. This genome's genes are matched to them by orthology.
Only part of this genome's gene assignments is listed here.

Interactions and regulation (reference wiring, genes placed by orthology)
- NRCAM binds NRCAM.
- NRCAM activates PLXNA4/PLXNA1/PLXNA2, ANK2/ANK3, EZR and KCNQ2/KCNQ3.
- ANK2/ANK3 binds SPTBN1 group (SPTBN1, SPTBN5, SPTBN4, SPTAN1, 134055613 [SPTBN2]).
- EZR binds ACTB/ACTG1/134049229 [ACTB_G1].
- PTK2 activates FYN/SRC.
- FYN/SRC activates RHOA.
- F11R binds F11R.
- F11R activates AFDN, RAPGEF6/RAPGEF2, the complex of PARD3 + PARD6A/PARD6G/PARD6B + PRKCI and TJP2.
- RAPGEF6/RAPGEF2 activates RAP1A/RAP1B.
- AFDN activates RAP1A/RAP1B.
- NFASC binds NRCAM.
- CNTN1 binds NRCAM.
- GLDN binds NRCAM.
- NTN3/NTN1 binds UNC5C group (UNC5C, UNC5B, UNC5A, UNC5D).
- UNC5C group activates PTPN11.
- SRC activates UNC5C group by phosphorylation.
- PTK2 activates UNC5C group by phosphorylation.
- PAK1 activates CDC42 and RAC1.
- PLCG1/PLCG2/134043655 [PLCG1] activates D-myo-Inositol 1,4,5-trisphosphate.
- ITGA5/ITGB3 binds F11R.
- ITGB2 binds F11R.
- JAM2/JAM3 binds JAM2.
- JAM2 activates the complex of PARD3 + PARD6A/PARD6G/PARD6B + PRKCI and TJP2.
- ITGA4/ITGB1 binds JAM2.
- JAM2/JAM3 binds JAM3.
- JAM3 activates the complex of PARD3 + PARD6A/PARD6G/PARD6B + PRKCI and TJP2.
- CXADR binds JAM3.
- ITGB2 binds JAM3.
- 134055606 [L1CAM] binds 134055606 [L1CAM].
- 134055606 [L1CAM] activates KDR, FGFR1, the complex of NRP1 + PLXNA4/PLXNA1/PLXNA2, ANK2/ANK3 and EZR.
- CNTN1 binds 134055606 [L1CAM].
- GLDN binds NFASC.
- NFASC activates ANK2/ANK3, EZR and SCN8A.
- SLIT1/SLIT2 binds ROBO1/ROBO2.
- ROBO1/ROBO2 activates ABL1.
- ROBO1/ROBO2 inhibits AKT3/AKT1.
- ABL1 inhibits CTNNB1 by phosphorylation.
- CTNNB1 binds CDH2.
- AKT3/AKT1 inhibits GSK3B by phosphorylation.
- GSK3B inhibits CTNNB1 by phosphorylation.
- ROBO3 activates ROBO1/ROBO2.
- ITGA5/ITGB3 binds JAM3.
- IGSF5 binds IGSF5.
- IGSF5 activates MAGI1.
- JAM3 binds CXADR.
- CXADR activates MPDZ, MAGI1 and RAPGEF6.
- MAGI1 activates RAP1A/RAP1B.
- RAPGEF6 activates RAP1A/RAP1B.
- CXADR binds CXADR.
- NRCAM binds NFASC.
- The complex of CNTNAP1 + CNTN1 binds NFASC.
- SLIT2 binds ROBO2.
- The complex of WASL + PAK4 group (PAK4, PAK6, PAK1, PAK2, PAK3, PAK5, 134050229 [PAK3], 134055786 [PAK3], 134056218 [PAK3], 134056723 [PAK3], 134056892 [PAK3], 134056894 [PAK3], 134056896 [PAK3], 134056897 [PAK3], 134056898 [PAK3], 134056900 [PAK3], 134056901 [PAK3], 134056903 [PAK3], 134056905 [PAK3], 134056929 [PAK3], 134056930 [PAK3], 134056931 [PAK3], 134056932 [PAK3], 134056933 [PAK3], 134056934 [PAK3], 134056936 [PAK3], 134056937 [PAK3], 134056938 [PAK3], 134056939 [PAK3], 134056940 [PAK3], 134056941 [PAK3], 134056942 [PAK3], 134056943 [PAK3], 134056944 [PAK3], 134056945 [PAK3], 134056947 [PAK3], 134056948 [PAK3], 134056949 [PAK3], 134056950 [PAK3], 134056951 [PAK3], 134056952 [PAK3], 134056953 [PAK3], 134056954 [PAK3], 134056955 [PAK3], 134056956 [PAK3], 134056957 [PAK3], 134056958 [PAK3], 134056959 [PAK3], 134056960 [PAK3], 134056961 [PAK3], 134056962 [PAK3], 134056963 [PAK3], 134056964 [PAK3], 134056965 [PAK3], 134056966 [PAK3], 134056967 [PAK3], 134057102 [PAK3], 134057452 [PAK3], 134057454 [PAK3], 134057455 [PAK3], 134057456 [PAK3], 134057633 [PAK3]) activates ACTB/ACTG1/134049229 [ACTB_G1].
- 134053562 [ESAM] binds 134053562 [ESAM].
- 134053562 [ESAM] activates MAGI1.
- CLMP binds CLMP.
- CNTN1 binds CNTN1.
- CNTN1 activates EPB41L2/EPB41L3 and FYN.
- EPB41L2/EPB41L3 binds SPTAN1/134055613 [SPTBN2].
- NFASC binds CNTN1.
- 134055606 [L1CAM] binds CNTN1.
- NRCAM binds CNTN1.
- PTPRZ1 binds CNTN1.
- CNTNAP1 activates CNTN1.
- SLIT2 binds the complex of ROBO1 + ROBO4.
- The complex of ROBO1 + ROBO4 activates UNC5C group, CDC42, PXN and GIT1.
- UNC5C group inhibits KDR.
- GIT1 inhibits ARF6.
- ARF6 activates RAC1.
- PXN inhibits ARF6.
- CDC42 activates BAIAP2.
- BAIAP2 indirectly activates ACTB/ACTG1/134049229 [ACTB_G1].
- PTPRD/PTPRF/PTPRS binds PTPRD/PTPRF/PTPRS.
- PTPRD/PTPRF/PTPRS activates PPFIA2/PPFIA1/PPFIA4, the complex of CASKIN1/CASKIN2 + CASK and TRIO.
- PPFIA2/PPFIA1/PPFIA4 activates ERC1, RIMS1, GIT1 and GRIP1/GRIP2.
- TRIO activates RHOA and RAC1.
- LRRC4B binds PTPRD/PTPRF/PTPRS.
- LRRC4C binds PTPRF.
- 134055862 [NPHS1] binds 134055862 [NPHS1].
- 134055862 [NPHS1] activates CD2AP and the complex of PARD3 + PARD6A/PARD6G/PARD6B + PRKCI.
- CD2AP indirectly activates NPHS2.
- NPHS2 activates TRPC6 and ACTB/ACTG1/134049229 [ACTB_G1].
- MAGI1/MAGI2 activates ACTB/ACTG1/134049229 [ACTB_G1].
- WASL indirectly activates ARPC5 group (ARPC5, ARPC5L, ARPC4, ARPC1B, ARPC1A, ACTR3B, ACTR3, ACTR2, ARPC2).
- ARPC5 group activates ACTB/ACTG1/134049229 [ACTB_G1].
- NTRK3 binds PTPRS.
- PTPRS activates CTNNB1 by dephosphorylation.
- CTNNB1 binds CDH1.
- SLITRK1 group (SLITRK1, SLITRK5, SLITRK6, SLITRK2) binds PTPRS.
- IL1RAPL2/IL1RAPL1 binds PTPRD.
- PTPRD activates MTSS2/MTSS1.
- IL1RAP binds PTPRD.
- NLGN4X/NLGN1/NLGN3 binds PTPRD.
- MPZ binds MPZ.
- MPZ activates 134049913 [PMP2] and PMP22.
- RHOA/RAC1 indirectly activates PTK2, BCAR1, PXN and MYLK group (MYLK, MYLK3, MYLK2, MYLK4, 134053418 [MYLK]).
- RHOA/RAC1 activates MSN/RDX/EZR and ACTN1/ACTN4.
- ACTN1/ACTN4 binds ACTB/ACTG1/134049229 [ACTB_G1].
- MSN/RDX/EZR binds ACTB/ACTG1/134049229 [ACTB_G1].
- PRKCA/PRKCB indirectly activates MAPK11 group (MAPK11, MAPK12, MAPK13, MAPK14), MAPK10/MAPK8/MAPK9 and MAPK1.
- SLITRK1/SLITRK3/SLITRK2 binds PTPRD.
- NECTIN3/NECTIN1/NECTIN4 binds NECTIN1.
- NECTIN1 activates AFDN.
- AFDN activates LMO7, SSX2IP, ACTN1/ACTN4, SORBS1, VCL and CDC42.
- SSX2IP activates ACTB/ACTG1/134049229 [ACTB_G1].
- LMO7 activates ACTB/ACTG1/134049229 [ACTB_G1].
- ACTN1/ACTN4 activates ACTB/ACTG1/134049229 [ACTB_G1].
- CDC42 indirectly activates IQGAP1.
- RAP1A/RAP1B indirectly activates IQGAP1.
- SORBS1 activates ACTB/ACTG1/134049229 [ACTB_G1].
- VCL activates ACTB/ACTG1/134049229 [ACTB_G1].
- CD96 binds NECTIN1.
- SLAMF1 binds SLAMF1.
- SLAMF1 activates SH2D1A, SH2D1B, PTPN6/PTPN11, INPP5D and CSK.
- SH2D1A activates FYN/LCK.
- FYN/LCK activates PRKCQ and INPP5D by phosphorylation.
- INPP5D indirectly activates DOK2.
- DOK2 indirectly activates RASA1.
- SH2D1B activates FYN.
- FYN activates PLCG1/PLCG2/134043655 [PLCG1] by phosphorylation.
- PLCG1/PLCG2/134043655 [PLCG1] indirectly activates Calcium cation.
- PLCG1/PLCG2/134043655 [PLCG1] indirectly activates MAPK1.
- NECTIN3/NECTIN1/NECTIN4 binds NECTIN3.
- NECTIN3 activates AFDN.
- NECTIN1/NECTIN4 binds NECTIN4.
- NECTIN4 activates AFDN.
- CADM4 group (CADM4, CADM1, CADM2, CADM3, NECTIN1) binds CADM3.
- CADM3 activates CASK, MPP3/PALS2 and EPB41L2/EPB41L3.
- MPP3/PALS2 indirectly activates ACTB/ACTG1/134049229 [ACTB_G1].
- CASK indirectly activates ACTB/ACTG1/134049229 [ACTB_G1].
- EPB41L2/EPB41L3 indirectly activates ACTB/ACTG1/134049229 [ACTB_G1].
- CADM1 group (CADM1, CADM2, NECTIN3, CADM3) binds CADM1.
- CADM1 activates CASK, MPP3/PALS2 and EPB41L2/EPB41L3.
- CD2 binds CD48.
- CD48 activates SH2D1A, SH2D1B, PTPN6/PTPN11, INPP5D and CSK.
- CRTAM binds CADM1.
- GRB2 activates LCP2.
- GRB2 indirectly activates PIK3R3 group (PIK3R3, PIK3R2, PIK3R1, PIK3CB, PIK3CA, PIK3CD).
- PIK3R3 group indirectly activates AKT3/AKT1.
- AKT3/AKT1 inhibits FOXO1 by phosphorylation.
- LCP2 indirectly activates VAV3/VAV2/134055458 [VAV].
- VAV3/VAV2/134055458 [VAV] indirectly activates PLCG1/PLCG2/134043655 [PLCG1].
- GRB2 activates INPP5D.
- INPP5D indirectly inhibits MAP2K1/MAP2K2, PIK3R3 group and TRAF6.
- 134054775 [CD80] binds CD28.
- CD28 activates PIK3R3 group and GRB2.
- PIK3R3 group indirectly activates PDPK1.
- PDPK1 indirectly activates AKT3/AKT1.
- CD86 binds CD28.
- NECTIN1 binds CD96.
- CD96 activates GRB2.

Genes
- MYLK (134047494): (RefSeq) myosin light chain kinase, smooth muscle isoform X1 [K00907; EC 2.7.11.18]
- MYLK3 (134048207): (RefSeq) myosin light chain kinase 3 [K00907; EC 2.7.11.18]
- MYLK2 (134051452): (RefSeq) myosin light chain kinase 2, skeletal/cardiac muscle [K00907; EC 2.7.11.18]
- 134053418: myosin light chain kinase, smooth muscle-like [K00907; EC 2.7.11.18]
- MYLK4 (134054382): (RefSeq) myosin light chain kinase family member 4 [K00907; EC 2.7.11.18]
- PIK3CB (134047620): (RefSeq) phosphatidylinositol 4,5-bisphosphate 3-kinase catalytic subunit beta isoform [K00922; EC 2.7.1.153]
- PIK3CA (134047947): (RefSeq) phosphatidylinositol 4,5-bisphosphate 3-kinase catalytic subunit alpha isoform [K00922; EC 2.7.1.153]
- PIK3CD (134052955): (RefSeq) phosphatidylinositol 4,5-bisphosphate 3-kinase catalytic subunit delta isoform isoform X1 [K00922; EC 2.7.1.153]
- 134043655: 1-phosphatidylinositol 4,5-bisphosphate phosphodiesterase gamma-1-like [K01116; EC 3.1.4.11]
- PLCG1 (134051261): (RefSeq) 1-phosphatidylinositol 4,5-bisphosphate phosphodiesterase gamma-1 [K01116; EC 3.1.4.11]
- CTNNB1 (134046495): catenin beta 1 [K02105]
- PIK3R3 (134046964): phosphoinositide-3-kinase regulatory subunit alpha/beta/delta [K02649]
- PIK3R2 (134054260): phosphoinositide-3-kinase regulatory subunit alpha/beta/delta [K02649]
- PIK3R1 (134057041): phosphoinositide-3-kinase regulatory subunit alpha/beta/delta [K02649]
- PRKCA (134051975): (RefSeq) protein kinase C alpha type isoform X1 [K02677; EC 2.7.11.13]
- GSK3B (134058271): (RefSeq) glycogen synthase kinase-3 beta isoform X1 [K03083; EC 2.7.11.26]
- INPP5D (134047966): (RefSeq) LOW QUALITY PROTEIN: phosphatidylinositol 3,4,5-trisphosphate 5-phosphatase 1 [K03084; EC 3.1.3.86]
- TRAF6 (134045335): (RefSeq) TNF receptor-associated factor 6 isoform X1 [K03175; EC 2.3.2.27]
- FGA (134044473): fibrinogen alpha chain [K03903]
- FGB (134044472): fibrinogen beta chain [K03904]
- FGG (134044474): fibrinogen gamma chain [K03905]
- PARD3 (134052355): partitioning defective protein 3 [K04237]
- RASA1 (134057043): Ras GTPase-activating protein 1 [K04352]
- RAP1A (134054175): Ras-related protein Rap-1A [K04353]
- FGFR1 (134054801): (RefSeq) fibroblast growth factor receptor 1 isoform X1 [K04362; EC 2.7.10.1]
- GRB2 (134051937): growth factor receptor-bound protein 2 [K04364]
- MAP2K1 (134049356): (RefSeq) dual specificity mitogen-activated protein kinase kinase 1 [K04368; EC 2.7.12.2]
- MAP2K2 (134054283): (RefSeq) dual specificity mitogen-activated protein kinase kinase 2 isoform X1 [K04369; EC 2.7.12.2]
- MAPK1 (134050762): (RefSeq) mitogen-activated protein kinase 1 [K04371; EC 2.7.11.24]
- RAC1 (134050682): Ras-related C3 botulinum toxin substrate 1 [K04392]
- CDC42 (134052973): cell division control protein 42 [K04393]
- PAK1 (134056946): (RefSeq) serine/threonine-protein kinase PAK 1 isoform X1 [K04409; EC 2.7.11.1]
- PAK2 (134048019): (RefSeq) serine/threonine-protein kinase PAK 2 isoform X1 [K04410; EC 2.7.11.1]
- MAPK10 (134044593): (RefSeq) mitogen-activated protein kinase 10 isoform X1 [K04440; EC 2.7.11.24]
- MAPK8 (134046418): (RefSeq) mitogen-activated protein kinase 8 isoform X1 [K04440; EC 2.7.11.24]
- MAPK9 (134049730): (RefSeq) mitogen-activated protein kinase 9 isoform X1 [K04440; EC 2.7.11.24]
- MAPK11 (134043034): (RefSeq) mitogen-activated protein kinase 11 [K04441; EC 2.7.11.24]
- MAPK12 (134043510): (RefSeq) mitogen-activated protein kinase 12 isoform X1 [K04441; EC 2.7.11.24]
- MAPK13 (134054227): (RefSeq) mitogen-activated protein kinase 13 isoform X1 [K04441; EC 2.7.11.24]
- MAPK14 (134054228): (RefSeq) mitogen-activated protein kinase 14 isoform X1 [K04441; EC 2.7.11.24]
- AKT3 (134042645): (RefSeq) RAC-gamma serine/threonine-protein kinase [K04456; EC 2.7.11.1]
- AKT1 (134045155): (RefSeq) RAC-alpha serine/threonine-protein kinase [K04456; EC 2.7.11.1]
- RHOA (134048567): Ras homolog gene family, member A [K04513]
- APP (134058208): amyloid beta A4 protein [K04520]
- IL1RAP (134047829): interleukin 1 receptor accessory protein [K04723]
- SCN8A (134054867): voltage-gated sodium channel type VIII alpha [K04840]
- 134042957: potassium voltage-gated channel Shaker-related subfamily A member 1 [K04874]
- 134054048: potassium voltage-gated channel Shaker-related subfamily A member 2 [K04875]
- KCNA4 (134045101): potassium voltage-gated channel Shaker-related subfamily A member 4 [K04877]
- 134042958: potassium voltage-gated channel Shaker-related subfamily A member 6 [K04879]
- KCNQ2 (134051555): potassium voltage-gated channel KQT-like subfamily member 2 [K04927]
- KCNQ3 (134050748): potassium voltage-gated channel KQT-like subfamily member 3 [K04928]
- TRPC6 (134057487): transient receptor potential cation channel subfamily C member 6 [K04969]
- KDR (134044338): (RefSeq) vascular endothelial growth factor receptor 2 isoform X1 [K05098; EC 2.7.10.1]
- NTRK3 (134049058): (RefSeq) NT-3 growth factor receptor isoform X1 [K05101; EC 2.7.10.1]
- IL1RAPL2 (134050105): interleukin 1 receptor accessory protein-like [K05170]
- IL1RAPL1 (134058083): interleukin 1 receptor accessory protein-like [K05170]
- 134054775: CD80 antigen [K05412]
- CD86 (134057832): CD86 antigen [K05413]
- BAIAP2 (134051990): BAI1-associated protein 2 [K05627]
- MAGI2 (134042904): atrophin-1 interacting protein 1 [K05629]
- MAGI1 (134048907): atrophin-1 interacting protein 3 (BAI1-associated protein 1) [K05631]
- CDH1 (134048198): cadherin 1, type 1, E-cadherin [K05689]
- 134049229: actin beta/gamma 1 [K05692]
- ACTB (134050728): actin beta/gamma 1 [K05692]
- ACTG1 (134051894): actin beta/gamma 1 [K05692]
- PTPRF (134046900): (RefSeq) receptor-type tyrosine-protein phosphatase F [K05695; EC 3.1.3.48]
- PTPN6 (134056720): (RefSeq) tyrosine-protein phosphatase non-receptor type 6 [K05697; EC 3.1.3.48]
- ACTN1 (134045833): actinin alpha 1/4 [K05699]
- ACTN4 (134056032): actinin alpha 1/4 [K05699]
- VCL (134046327): vinculin [K05700]
- AFDN (134042604): afadin [K05702]
- FYN (134042498): (RefSeq) tyrosine-protein kinase Fyn [K05703; EC 2.7.10.2]
- SRC (134051552): (RefSeq) proto-oncogene tyrosine-protein kinase Src [K05704; EC 2.7.10.2]
- ITGB1 (134052406): integrin beta 1 [K05719]
- PTK2 (134043522): (RefSeq) focal adhesion kinase 1 isoform X1 [K05725; EC 2.7.10.2]
- BCAR1 (134048265): breast cancer anti-estrogen resistance 1 [K05726]
- CSK (134049022): (RefSeq) tyrosine-protein kinase CSK isoform X1 [K05728; EC 2.7.10.4]
- VAV3 (134046594): guanine nucleotide exchange factor VAV [K05730]
- VAV2 (134051574): guanine nucleotide exchange factor VAV [K05730]
- 134055458: guanine nucleotide exchange factor VAV [K05730]
- PAK3 (134049894): (RefSeq) serine/threonine-protein kinase PAK 3 isoform X1 [K05733; EC 2.7.11.1]
- 134050229: serine/threonine-protein kinase PAK 3-like [K05733; EC 2.7.11.1]
- 134055786: serine/threonine-protein kinase PAK 3-like [K05733; EC 2.7.11.1]
- 134056218: serine/threonine-protein kinase PAK 3-like [K05733; EC 2.7.11.1]
- 134056723: uncharacterized protein LOC134056723 [K05733; EC 2.7.11.1]
- 134056892: LOW QUALITY PROTEIN: uncharacterized protein LOC134056892 [K05733; EC 2.7.11.1]
- 134056894: LOW QUALITY PROTEIN: serine/threonine-protein kinase pak-1-like [K05733; EC 2.7.11.1]
- 134056896: LOW QUALITY PROTEIN: serine/threonine-protein kinase PAK 3-like [K05733; EC 2.7.11.1]
- 134056897: LOW QUALITY PROTEIN: uncharacterized protein LOC134056897 [K05733; EC 2.7.11.1]
- 134056898: LOW QUALITY PROTEIN: serine/threonine-protein kinase pak-1-like [K05733; EC 2.7.11.1]
- 134056900: serine/threonine-protein kinase PAK 3-like [K05733; EC 2.7.11.1]
- 134056901: LOW QUALITY PROTEIN: uncharacterized protein LOC134056901 [K05733; EC 2.7.11.1]
- 134056903: LOW QUALITY PROTEIN: uncharacterized protein LOC134056903 [K05733; EC 2.7.11.1]
- 134056905: LOW QUALITY PROTEIN: serine/threonine-protein kinase PAK 3-like [K05733; EC 2.7.11.1]
- 134056929: serine/threonine-protein kinase PAK 3-like [K05733; EC 2.7.11.1]
- 134056930: serine/threonine-protein kinase PAK 3-like [K05733; EC 2.7.11.1]
- 134056931: serine/threonine-protein kinase PAK 3-like [K05733; EC 2.7.11.1]
- 134056932: serine/threonine-protein kinase PAK 3-like [K05733; EC 2.7.11.1]
- 134056933: serine/threonine-protein kinase PAK 3-like [K05733; EC 2.7.11.1]
- 134056934: serine/threonine-protein kinase PAK 3-like [K05733; EC 2.7.11.1]
- 134056936: serine/threonine-protein kinase PAK 3-like [K05733; EC 2.7.11.1]
- 134056937: serine/threonine-protein kinase PAK 3-like [K05733; EC 2.7.11.1]
- 134056938: serine/threonine-protein kinase PAK 3-like [K05733; EC 2.7.11.1]
- 134056939: serine/threonine-protein kinase PAK 3-like [K05733; EC 2.7.11.1]
- 134056940: serine/threonine-protein kinase PAK 3-like [K05733; EC 2.7.11.1]
- 134056941: serine/threonine-protein kinase PAK 3-like [K05733; EC 2.7.11.1]
- 134056942: serine/threonine-protein kinase PAK 3-like [K05733; EC 2.7.11.1]
- 134056943: serine/threonine-protein kinase PAK 3-like [K05733; EC 2.7.11.1]
- 134056944: serine/threonine-protein kinase PAK 3-like [K05733; EC 2.7.11.1]
- 134056945: serine/threonine-protein kinase PAK 3-like [K05733; EC 2.7.11.1]
- 134056947: serine/threonine-protein kinase PAK 3-like [K05733; EC 2.7.11.1]
- 134056948: serine/threonine-protein kinase PAK 3-like [K05733; EC 2.7.11.1]
- 134056949: serine/threonine-protein kinase PAK 3-like [K05733; EC 2.7.11.1]
- 134056950: serine/threonine-protein kinase PAK 3-like [K05733; EC 2.7.11.1]
- 134056951: serine/threonine-protein kinase PAK 3-like [K05733; EC 2.7.11.1]
- 134056952: serine/threonine-protein kinase PAK 3-like [K05733; EC 2.7.11.1]
- 134056953: serine/threonine-protein kinase PAK 3-like [K05733; EC 2.7.11.1]
- 134056954: serine/threonine-protein kinase PAK 3-like [K05733; EC 2.7.11.1]
- 134056955: serine/threonine-protein kinase PAK 3-like [K05733; EC 2.7.11.1]
- 134056956: serine/threonine-protein kinase PAK 3-like [K05733; EC 2.7.11.1]
- 134056957: serine/threonine-protein kinase PAK 3-like [K05733; EC 2.7.11.1]
- 134056958: serine/threonine-protein kinase PAK 3-like [K05733; EC 2.7.11.1]
- 134056959: serine/threonine-protein kinase PAK 3-like [K05733; EC 2.7.11.1]
- 134056960: serine/threonine-protein kinase PAK 3-like [K05733; EC 2.7.11.1]
- 134056961: serine/threonine-protein kinase PAK 3-like [K05733; EC 2.7.11.1]
- 134056962: serine/threonine-protein kinase PAK 3-like [K05733; EC 2.7.11.1]
- 134056963: serine/threonine-protein kinase PAK 3-like [K05733; EC 2.7.11.1]
- 134056964: serine/threonine-protein kinase PAK 3-like [K05733; EC 2.7.11.1]
- 134056965: serine/threonine-protein kinase PAK 3-like [K05733; EC 2.7.11.1]
- 134056966: serine/threonine-protein kinase PAK 3-like [K05733; EC 2.7.11.1]
- 134056967: serine/threonine-protein kinase PAK 3-like [K05733; EC 2.7.11.1]
- 134057102: serine/threonine-protein kinase PAK 3-like [K05733; EC 2.7.11.1]
- 134057452: serine/threonine-protein kinase PAK 1-like [K05733; EC 2.7.11.1]
- 134057454: serine/threonine-protein kinase PAK 3-like [K05733; EC 2.7.11.1]
- 134057455: mitogen-activated protein kinase kinase kinase 6-like [K05733; EC 2.7.11.1]
- 134057456: serine/threonine-protein kinase PAK 3-like [K05733; EC 2.7.11.1]
- 134057633: serine/threonine-protein kinase PAK 3-like [K05733; EC 2.7.11.1]
- PAK4 (134056006): (RefSeq) serine/threonine-protein kinase PAK 4 isoform X1 [K05734; EC 2.7.11.1]
- PAK6 (134045121): (RefSeq) serine/threonine-protein kinase PAK 6 isoform X1 [K05735; EC 2.7.11.1]
- PAK5 (134042264): (RefSeq) serine/threonine-protein kinase PAK 5 [K05736; EC 2.7.11.1]
- GIT1 (134052494): G protein-coupled receptor kinase interactor 1 [K05737]
- ARPC5 (134046842): actin related protein 2/3 complex, subunit 5 [K05754]
- ARPC5L (134051803): actin related protein 2/3 complex, subunit 5 [K05754]
- ARPC4 (134048634): actin related protein 2/3 complex, subunit 4 [K05755]
- ARPC1B (134050405): actin related protein 2/3 complex, subunit 1A/1B [K05757]
- ARPC1A (134050423): actin related protein 2/3 complex, subunit 1A/1B [K05757]
- ARPC2 (134047187): actin related protein 2/3 complex, subunit 2 [K05758]
- PXN (134050908): paxillin [K05760]
- RDX (134041191): radixin [K05762]
- MSN (134049931): moesin [K05763]
- LYN (134042000): (RefSeq) tyrosine-protein kinase Lyn isoform X1 [K05854; EC 2.7.10.2]
- LCK (134053936): (RefSeq) tyrosine-protein kinase Lck isoform X1 [K05856; EC 2.7.10.2]
- PLCG2 (134048513): (RefSeq) 1-phosphatidylinositol 4,5-bisphosphate phosphodiesterase gamma-2 isoform X1 [K05859; EC 3.1.4.11]
- PRKCI (134047642): (RefSeq) protein kinase C iota type [K06069; EC 2.7.11.13]
- NECTIN1 (134053633): poliovirus receptor-related protein 1 [K06081]
- LMO7 (134057788): F-box protein 20 [K06084]
- SSX2IP (134046723): synovial sarcoma, X breakpoint 2 interacting protein [K06085]
- SORBS1 (134046376): sorbin and SH3 domain containing protein 1 [K06086]
- F11R (134055114): junctional adhesion molecule 1 [K06089]
- PARD6A (134048375): partitioning defective protein 6 [K06093]
- PARD6G (134048674): partitioning defective protein 6 [K06093]
- PARD6B (134051421): partitioning defective protein 6 [K06093]
- MPDZ (134056981): multiple PDZ domain protein [K06095]
- TJP2 (134057055): tight junction protein 2 [K06098]
- CASK (134058103): (RefSeq) peripheral plasma membrane protein CASK isoform X1 [K06103; EC 2.7.11.1]
- SPTAN1 (134051836): spectrin alpha, non-erythrocytic (fodrin) [K06114]
- SPTBN1 (134042749): spectrin beta, non-erythrocytic 1/4/5 [K06115]
- SPTBN5 (134045791): spectrin beta, non-erythrocytic 1/4/5 [K06115]
- SPTBN4 (134055967): spectrin beta, non-erythrocytic 1/4/5 [K06115]
- PDPK1 (134050328): (RefSeq) 3-phosphoinositide-dependent protein kinase 1 isoform X1 [K06276; EC 2.7.11.1]
- CD2 (134055210): T-cell surface glycoprotein CD2 [K06449]
- ITGB2 (134052256): integrin beta 2 [K06464]
- CD28 (134047393): CD28 antigen [K06470]
- CD48 (134055300): CD48 antigen [K06479]
- ITGA4 (134047326): integrin alpha 4 [K06483]
- ITGA5 (134057151): integrin alpha 5 [K06484]
- NCAM1 (134053559): neural cell adhesion molecule [K06491]
- NCAM2 (134054803): neural cell adhesion molecule [K06491]
- ITGB3 (134053389): integrin beta 3 [K06493]
- CD96 (134055608): CD96 antigen [K06517]
- SLAMF1 (134055201): signaling lymphocytic activation molecule family member 1 [K06536]
- 134055606: L1 cell adhesion molecule [K06550]
- NECTIN3 (134054848): poliovirus receptor-related protein 3 [K06592]
- NECTIN4 (134055112): poliovirus receptor-related 4 [K06593]
- ABL1 (134051586): (RefSeq) tyrosine-protein kinase ABL1 isoform X1 [K06619; EC 2.7.10.2]
- NRP1 (134052394): neuropilin 1 [K06724]
- JAM2 (134054808): junctional adhesion molecule 2 [K06735]
- CDH2 (134049128): cadherin 2, type 1, N-cadherin [K06736]
- ROBO1 (134054790): roundabout, axon guidance receptor 1 [K06753]
- ROBO2 (134058205): roundabout, axon guidance receptor 2 [K06754]
- ROBO3 (134053515): roundabout, axon guidance receptor 3 [K06755]
- NRCAM (134043073): neuronal cell adhesion molecule [K06756]
- NFASC (134054166): neurofascin [K06757]
- CNTN1 (134043074): contactin 1 [K06759]
- MPZ (134055118): myelin protein zero [K06770]
- PTPRD (134056857): (RefSeq) receptor-type tyrosine-protein phosphatase delta [K06777; EC 3.1.3.48]
- PTPRS (134054452): (RefSeq) receptor-type tyrosine-protein phosphatase S isoform X1 [K06778; EC 3.1.3.48]
- CADM3 (134055162): cell adhesion molecule 3 [K06780]
- CADM1 (134053535): cell adhesion molecule 1 [K06781]
- CADM2 (134058204): cell adhesion molecule 2 [K06782]
- CADM4 (134055857): cell adhesion molecule 4 [K06783]
- ROBO4 (134053671): roundabout, axon guidance receptor 4 [K06784]
- JAM3 (134053653): junctional adhesion molecule 3 [K06785]
- IGSF5 (134058125): junctional adhesion molecule 4 [K06786]
- 134053562: endothelial cell adhesion molecule [K06787]
- CXADR (134055337): coxsackievirus and adenovirus receptor [K06788]
- CLMP (134053631): adipocyte-specific adhesion molecule [K06789]
- PLXNA4 (134043739): plexin A [K06820]
- PLXNA1 (134048935): plexin A [K06820]
- PLXNA2 (134053990): plexin A [K06820]
- SLIT1 (134045900): slit 1 [K06838]
- SLIT2 (134044275): slit 2 [K06839]
- NTN3 (134050548): netrin 1 [K06843]
- NTN1 (134052080): netrin 1 [K06843]
- FOXO1 (134041228): forkhead box protein O1 [K07201]
- PTPN11 (134051144): (RefSeq) tyrosine-protein phosphatase non-receptor type 11 isoform X1 [K07293; EC 3.1.3.48]
- LCP2 (134049614): lymphocyte cytosolic protein 2 [K07361]
- 134043291: tubulin alpha-3 chain [K07374]
- TUBB6 (134041327): tubulin beta [K07375]
- 134043928: tubulin beta [K07375]
- 134044228: tubulin beta [K07375]
- TUBB3 (134048485): tubulin beta [K07375]
- TUBB1 (134051480): tubulin beta [K07375]
- TUBB4B (134051845): tubulin beta [K07375]
- TUBB (134055820): tubulin beta [K07375]
- NLGN4X (134041351): neuroligin [K07378]
- NLGN1 (134047679): neuroligin [K07378]
- NLGN3 (134049953): neuroligin [K07378]
- CNTNAP1 (134053300): contactin associated protein 1 [K07379]
- CNTNAP2 (134054438): contactin associated protein-like 2 [K07380]
- UNC5C (134044568): netrin receptor unc-5 [K07521]
- UNC5B (134046451): netrin receptor unc-5 [K07521]
- UNC5A (134049564): netrin receptor unc-5 [K07521]
- UNC5D (134054612): netrin receptor unc-5 [K07521]
- LRRC4C (134045497): netrin-G1 ligand [K07523]
- RAP1B (134043551): Ras-related protein Rap-1B [K07836]
- ARF6 (134045819): ADP-ribosylation factor 6 [K07941]
- SH2D1B (134055652): SH2 domain-containing protein 1B [K07989]
- SH2D1A (134049904): SH2 domain-containing protein 1A [K07990]
- EZR (134042550): ezrin [K08007]
- RAPGEF2 (134044000): Rap guanine nucleotide exchange factor 2 [K08018]
- RAPGEF6 (134049511): Rap guanine nucleotide exchange factor 6 [K08020]
- PTPRZ1 (134043768): (RefSeq) receptor-type tyrosine-protein phosphatase zeta [K08114; EC 3.1.3.48]
- TRIO (134048110): (RefSeq) triple functional domain protein [K08810; EC 2.7.11.1]
- ANK2 (134044102): ankyrin-2 [K09255]
- ANK3 (134046445): ankyrin-3 [K09259]
- MYH9 (134043591): myosin heavy chain 9/10/11/14 [K10352]
- MYH11 (134050601): myosin heavy chain 9/10/11/14 [K10352]
- MYH10 (134052170): myosin heavy chain 9/10/11/14 [K10352]
- DYNLL1 (134050763): dynein light chain LC8-type [K10418]
- 134050973: dynein light chain LC8-type [K10418]
- DYNLL2 (134052425): dynein light chain LC8-type [K10418]
- MYL6 (134054973): myosin light chain 6 [K12751]
- MYL9 (134051173): myosin regulatory light chain 9 [K12755]
- CD2AP (134042393): CD2-associated protein [K13738]
- RIMS1 (134042441): regulating synaptic membrane exocytosis protein 1 [K15291]
- ERC1 (134043015): ELKS/RAB6-interacting/CAST family member 1 [K16072]
- LRRC4B (134056063): netrin-G3 ligand [K16360]
- CRTAM (134053607): cytotoxic and regulatory T-cell molecule [K16361]
- GLDN (134049236): gliomedin [K16364]
- IQGAP1 (134049392): Ras GTPase-activating-like protein IQGAP1 [K16848]
- ACTR2 (134042773): actin-related protein 2 [K17260]
- PRKCQ (134043438): (RefSeq) protein kinase C theta type isoform X1 [K18052; EC 2.7.11.13]
- NPHS2 (134046757): podocin [K18268]
- ACTR3B (134044486): actin-related protein 3 [K18584]
- ACTR3 (134047257): actin-related protein 3 [K18584]
- PMP22 (134051943): peripheral myelin protein 22 [K19289]
- PRKCB (134050287): (RefSeq) protein kinase C beta type isoform X1 [K19662; EC 2.7.11.13]
- MTSS2 (134048266): metastasis suppressor protein 1 [K20128]
- MTSS1 (134050641): metastasis suppressor protein 1 [K20128]
- DOK2 (134054761): docking protein 2 [K20234]
- GRIP1 (134043548): glutamate receptor-interacting protein [K20251]
- GRIP2 (134048581): glutamate receptor-interacting protein [K20251]
- CASKIN1 (134050476): CASK-interacting protein [K21952]
- CASKIN2 (134052072): CASK-interacting protein [K21952]
- WASL (134043041): neural Wiskott-Aldrich syndrome protein [K23612]
- 134055613: spectrin beta, non-erythrocytic 2 [K23932]
- EPB41L2 (134042510): band 4.1-like protein 1/2/3 [K23961]
- EPB41L3 (134048922): band 4.1-like protein 1/2/3 [K23961]
- MPP3 (134053050): MAGUK p55 subfamily member 3 [K24049]
- 134055862: nephrin [K24496]
- 134049913: myelin P2 protein [K24977]
- SLITRK1 (134057799): SLIT and NTRK-like protein 1 [K25832]
- SLITRK2 (134050055): SLIT and NTRK-like protein 2 [K25833]
- SLITRK3 (134047771): SLIT and NTRK-like protein 3 [K25834]
- SLITRK5 (134057801): SLIT and NTRK-like protein 5 [K25836]
- SLITRK6 (134057800): SLIT and NTRK-like protein 6 [K25837]
- PPFIA2 (134043132): liprin-alpha [K26226]
- PPFIA1 (134045712): liprin-alpha [K26226]
- PPFIA4 (134053967): liprin-alpha [K26226]
- PALS2 (134045733): MAGUK p55 subfamily member 6 [K28619]

The pathway described above: IgSF CAM signaling - Cinclus cinclus (white-throated dipper)
KEGG pathway ccic04517
